L-methionine biosynthesis via salvage pathway in Mycobacteroides stephanolepidis

Class: Amino-acid biosynthesis. Proteins placed by automatic annotation (unreviewed entries).

Sub-pathway: S-methyl-5-thio-alpha-D-ribose 1-phosphate from S-methyl-5'-thioadenosine (phosphorylase route)
Step 1 of 1: S-methyl-5'-thioadenosine phosphorylase (EC 2.4.2.28). Genes: mtnP (MSTE_04128, A0A1Z4F2N5)
  S-methyl-5'-thioadenosine + phosphate = 5-(methylsulfanyl)-alpha-D-ribose 1-phosphate + adenine [RHEA:11852]
